Organism: Mus musculus
Source: Rat Genome Database disease ontology annotations
Evidence codes: ISO sequence orthology

Genes annotated directly (1):
- Ccnf (cyclin F): ISO from OMIM; ISO from ClinVar PMID:25741868

Disease: Frontotemporal Dementia and/or Amyotrophic Lateral Sclerosis-5
Identifier: DOID:9005996
Synonyms: FTDALS5
Parent terms: is a Frontotemporal Dementia and/or Amyotrophic Lateral Sclerosis
